EMBL GEMs Novosphingobium acidiphilum DSM 19966: Glutamate metabolism
Organism: Novosphingobium acidiphilum DSM 19966
3 reactions and 7 genes.
The model file names no subsystems; reactions are grouped by the subsystem or pathway that their identifiers have in BiGG, VMH, KEGG or MetaCyc, so a group may be only a fragment of its pathway.

1. Glutamine synthetase, EC 6.3.1.2
   ATP + L-Glutamate + Ammonium => ADP + L-Glutamine + H+ + Phosphate  (cytosol)
   Genes: WP_028639257.1 or WP_028639751.1 or WP_028640034.1 or WP_036520712.1

2. Glutamate synthase (NADPH), EC 1.4.1.13
   2-Oxoglutarate + L-Glutamine + H+ + NADPH => 2 L-Glutamate + NADP+  (cytosol)
   Genes: WP_028640665.1 and WP_028640666.1

3. Glutamate dehydrogenase  NAD, EC 1.4.1.4
   L-Glutamate + H2O + NAD+ => 2-Oxoglutarate + H+ + NADH + Ammonium  (cytosol)
   Genes: WP_028641230.1

Genes: WP_028639257.1, WP_028639751.1, WP_028640034.1, WP_036520712.1, WP_028641230.1, WP_028640665.1, WP_028640666.1